Organism: Glycine max
Source: MapMan bin assignment (PLAZA 5.0)

Genes assigned to this bin (3):
- LOC100797511 (signal peptidase complex catalytic subunit SEC11C-like)
- LOC100807064 (signal peptidase complex catalytic subunit SEC11C-like)
- LOC100797179 (signal peptidase complex catalytic subunit SEC11A)

MapMan bin: Protein modification > targeting peptide maturation > endomembrane system > SPC endoplasmic signal peptidase complex > catalytic component SEC11
Identifier: 18.11.1.1.1
Parent bin: Protein modification > targeting peptide maturation > endomembrane system > SPC endoplasmic signal peptidase complex
